EMBL GEMs Niastella koreensis GR20 10: Threonine and Lysine Metabolism
Organism: Niastella koreensis GR20 10
12 reactions and 16 genes.
The model file names no subsystems; reactions are grouped by the subsystem or pathway that their identifiers have in BiGG, VMH, KEGG or MetaCyc, so a group may be only a fragment of its pathway.

- L-Aspartate + ATP <-> 4-Phospho-L-aspartate + ADP in the cytosol. Aspartate kinase (EC 2.7.2.4), encoded by WP_014216429.1 or WP_014221204.1.
- L-Aspartate 4-semialdehyde + NADP+ + Phosphate <-> 4-Phospho-L-aspartate + H+ + NADPH in the cytosol. Aspartate-semialdehyde dehydrogenase (EC 1.2.1.11), encoded by WP_014222184.1.
- L-Allo-threonine + NADP+ <-> L-2-Amino-3-oxobutanoate + H+ + NADPH in the cytosol. L-allo-threonine dehydrogenase (EC 1.1.1.381), encoded by WP_014221240.1.
- L-Homoserine + NADP+ <-> L-Aspartate 4-semialdehyde + H+ + NADPH in the cytosol. Homoserine dehydrogenase (NADPH) (EC 1.1.1.3), encoded by WP_014216429.1 or WP_014216432.1.
- L-Aspartate 4-semialdehyde + Pyruvate -> 2,3-Dihydrodipicolinate + H+ + 2 H2O in the cytosol. Dihydrodipicolinate synthase, encoded by WP_014219993.1 or WP_014221076.1 or WP_014221406.1.
- 2,3-Dihydrodipicolinate + H+ + NADPH -> NADP+ + 2,3,4,5-Tetrahydrodipicolinate in the cytosol. Dihydrodipicolinate reductase (NADPH) (EC 1.3.1.26), encoded by WP_014217430.1.
- H2O + Succinyl-CoA + 2,3,4,5-Tetrahydrodipicolinate -> CoA + N-Succinyl-2-L-amino-6-oxoheptanedioate in the cytosol. Tetrahydrodipicolinate succinylase (EC 2.3.1.117), encoded by WP_014221484.1 or WP_041348354.1.
- 2-Oxoglutarate + N-Succinyl-LL-2,6-diaminoheptanedioate <-> L-Glutamate + N-Succinyl-2-L-amino-6-oxoheptanedioate in the cytosol. Succinyldiaminopimelate transaminase (EC 2.6.1.17), encoded by WP_014220680.1.
- H2O + N-Succinyl-LL-2,6-diaminoheptanedioate -> LL-2,6-Diaminoheptanedioate + Succinate in the cytosol. Succinyl-diaminopimelate desuccinylase (EC 3.5.1.18), no gene assigned.
- LL-2,6-Diaminoheptanedioate <-> Meso-2,6-Diaminoheptanedioate in the cytosol. Diaminopimelate epimerase (EC 5.1.1.7), encoded by WP_014220498.1.
- Meso-2,6-Diaminoheptanedioate + H+ -> CO2 + L-Lysine in the cytosol. Diaminopimelate decarboxylase (EC 4.1.1.20), encoded by WP_014221419.1.
- H2O + O-Phospho-L-homoserine -> Phosphate + L-Threonine in the cytosol. Threonine synthase (EC 4.2.3.1), encoded by WP_014216431.1 or WP_014220548.1.

Genes: WP_014222184.1, WP_014216429.1, WP_014221204.1, WP_014221240.1, WP_014221419.1, WP_014220498.1, WP_014217430.1, WP_014219993.1, WP_014221076.1, WP_014221406.1, WP_014216432.1, WP_014220680.1, WP_014221484.1, WP_041348354.1, WP_014216431.1, WP_014220548.1